Fatty Acid Degradation in Sulfitobacter mediterraneus KCTC 32188
Subsystem of EMBL GEMs Sulfitobacter mediterraneus KCTC 32188, a genome-scale metabolic model of Sulfitobacter mediterraneus KCTC 32188. It holds 3 reactions and 6 genes.
The model file names no subsystems; reactions are grouped by the subsystem or pathway that their identifiers have in BiGG, VMH, KEGG or MetaCyc, so a group may be only a fragment of its pathway.

1. Acyl-CoA dehydrogenase (butanoyl-CoA) (ACOAD1), EC 1.3.99.2
   Crotonoyl-CoA + H+ + NADH => Butanoyl-CoA + NAD+  (cytosol)
   Genes: WP_025047475.1 or WP_025048303.1

2. Acyl-CoA dehydrogenase (hexanoyl-CoA) (ACOAD2), EC 1.3.1.44
   H+ + Trans-Hex-2-enoyl-CoA + NADH => Hexanoyl-CoA (n-C6:0CoA) + NAD+  (cytosol)
   Genes: WP_025047475.1 or WP_025048303.1

3. Fatty acid  CoA ligase  tetradecanoate (FACOAL140)
   ATP + CoA + Tetradecanoate (n-C14:0) => AMP + Diphosphate + Tetradecanoyl-CoA (n-C14:0CoA)  (cytosol)
   Genes: WP_025047043.1 or WP_025047238.1 or WP_025047516.1 or WP_025047794.1

Genes: WP_025047475.1, WP_025048303.1, WP_025047043.1, WP_025047238.1, WP_025047516.1, WP_025047794.1